# Riboflavin metabolism - Stutzerimonas balearica
KEGG pathway pbm00740
Organism: Stutzerimonas balearica (Prokaryotes > Bacteria > other Gammaproteobacteria > Stutzerimonas)
The steps and any description are KEGG's general ones. This genome's genes are matched to them by orthology.
Class: Metabolism > Metabolism of cofactors and vitamins

Riboflavin biosynthesis, plants and bacteria, GTP => riboflavin/FMN/FAD (module M00125, complete in this genome):
(1) GTP => 2,5-Diamino-6-(5-phospho-D-ribosylamino)pyrimidin-4(3H)-one. GTP + 4 H2O <=> Formate + 2,5-Diamino-6-(5-phospho-D-ribosylamino)pyrimidin-4(3H)-one + 2 Orthophosphate (R00425, EC 3.5.4.25). Catalysed by GTP cyclohydrolase II: CL52_17395; 3,4-dihydroxy 2-butanone 4-phosphate synthase / GTP cyclohydrolase II: CL52_17425.
(2) 2,5-Diamino-6-(5-phospho-D-ribosylamino)pyrimidin-4(3H)-one => 5-Amino-6-(5'-phosphoribosylamino)uracil. 2,5-Diamino-6-(5-phospho-D-ribosylamino)pyrimidin-4(3H)-one + H2O <=> 5-Amino-6-(5'-phosphoribosylamino)uracil + Ammonia (R03459, EC 3.5.4.26). Catalysed by diaminohydroxyphosphoribosylaminopyrimidine deaminase / 5-amino-6-(5-phosphoribosylamino)uracil reductase: CL52_17435.
(3) 5-Amino-6-(5'-phosphoribosylamino)uracil => 5-Amino-6-(5'-phospho-D-ribitylamino)uracil. 5-Amino-6-(5'-phospho-D-ribitylamino)uracil + NADP+ <=> 5-Amino-6-(5'-phosphoribosylamino)uracil + NADPH + H+ (R03458, EC 1.1.1.193). Catalysed by diaminohydroxyphosphoribosylaminopyrimidine deaminase / 5-amino-6-(5-phosphoribosylamino)uracil reductase: CL52_17435.
(4) 5-Amino-6-(5'-phospho-D-ribitylamino)uracil => 5-Amino-6-(1-D-ribitylamino)uracil. 5-Amino-6-(5'-phospho-D-ribitylamino)uracil + H2O <=> 5-Amino-6-(1-D-ribitylamino)uracil + Orthophosphate (R07280, EC 3.1.3.104). Catalysed by FMN hydrolase / 5-amino-6-(5-phospho-D-ribitylamino)uracil phosphatase: CL52_02345.
(5) New starting compound: D-Ribulose 5-phosphate => L-3,4-Dihydroxybutan-2-one 4-phosphate. D-Ribulose 5-phosphate <=> L-3,4-Dihydroxybutan-2-one 4-phosphate + Formate (R07281, EC 4.1.99.12). Catalysed by 3,4-dihydroxy 2-butanone 4-phosphate synthase / GTP cyclohydrolase II: CL52_17425.
(6) 5-Amino-6-(1-D-ribitylamino)uracil + L-3,4-Dihydroxybutan-2-one 4-phosphate => 6,7-Dimethyl-8-(D-ribityl)lumazine. 5-Amino-6-(1-D-ribitylamino)uracil + L-3,4-Dihydroxybutan-2-one 4-phosphate <=> 6,7-Dimethyl-8-(D-ribityl)lumazine + 2 H2O + Orthophosphate (R04457, EC 2.5.1.78). Catalysed by 6,7-dimethyl-8-ribityllumazine synthase: ribH (CL52_17420).
(7) 6,7-Dimethyl-8-(D-ribityl)lumazine => Riboflavin. 2 6,7-Dimethyl-8-(D-ribityl)lumazine <=> Riboflavin + 5-Amino-6-(1-D-ribitylamino)uracil (R00066, EC 2.5.1.9). Catalysed by riboflavin synthase: CL52_17430.
(8) Riboflavin => FMN. ATP + Riboflavin <=> ADP + FMN (R00549, EC 2.7.1.26). Catalysed by riboflavin kinase / FMN adenylyltransferase: CL52_04095.
(9) FMN => FAD. ATP + FMN <=> Diphosphate + FAD (R00161, EC 2.7.7.2). Catalysed by riboflavin kinase / FMN adenylyltransferase: CL52_04095.

Further reactions:
  FMN => Riboflavin. FMN + H2O <=> Riboflavin + Orthophosphate (R00548, EC 3.1.3.102). Catalysed by FMN hydrolase / 5-amino-6-(5-phospho-D-ribitylamino)uracil phosphatase: CL52_02345.
  Dimethylallyl phosphate + Reduced FMN => Prenylated FMNH2. Dimethylallyl phosphate + Reduced FMN <=> Prenylated FMNH2 + Orthophosphate (R11225, EC 2.5.1.129). Catalysed by flavin prenyltransferase: CL52_03350.
  Dimethylallyl diphosphate => Dimethylallyl phosphate. Dimethylallyl diphosphate + H2O <=> Dimethylallyl phosphate + Orthophosphate (R12896, EC 3.6.1.-). Catalysed by ADP-ribose diphosphatase: nudF (CL52_18365).

Modules complete in this genome:
  Riboflavin biosynthesis, plants and bacteria, GTP => riboflavin/FMN/FAD (M00125)
